Lysine biosynthesis in Ferruginibacter albus KIS38-8

Genome GCF_020042285.1 (Bacteroidota); 9 of 12 orthologous groups present.

- MetL1, Aspartate kinase (COG0527; EC 2.7.2.4): K9M53_RS02080 (WP_224017533.1, 440 aa), K9M53_RS04870 (WP_224018506.1, 814 aa), K9M53_RS12355 (WP_224015309.1, 424 aa)
- Asd, Aspartate-semialdehyde dehydrogenase (COG0136; EC 1.2.1.11): K9M53_RS01110 (WP_224017175.1, 330 aa)
- DapA, 4-hydroxy-tetrahydrodipicolinate synthase (COG0329; EC 4.3.3.7): K9M53_RS09375 (WP_224014138.1, 296 aa)
- DapB, 4-hydroxy-tetrahydrodipicolinate reductase (COG0289; EC 1.17.1.8): K9M53_RS03780 (WP_224018145.1, 238 aa)
- DapD, Tetrahydrodipicolinate N-succinyltransferase (COG2171; EC 2.3.1.117): K9M53_RS03855 (WP_224018173.1, 270 aa)
- AbgB, N-acetyldiaminopimelate deacetylase (COG1473; EC 3.5.1.47): K9M53_RS03720 (WP_224018125.1, 394 aa)
- DapF, Diaminopimelate epimerase (COG0253; EC 5.1.1.7): K9M53_RS08945 (WP_224013971.1, 260 aa)
- LysA, Diaminopimelate decarboxylase (COG0019; EC 4.1.1.20): K9M53_RS12570 (WP_224015394.1, 403 aa)
- Saccharopine reductase, EC 1.5.1.10 (COG1748): K9M53_RS08620 (WP_224013858.1, 436 aa)
Not found in this genome: ARO8 (COG1167), LysX (COG0189), Lys2b (COG3320)
